Gluconeogenesis in Senegalimassilia faecalis

Class: Carbohydrate biosynthesis. Proteins placed by automatic annotation (unreviewed entries).

Member: triose-phosphate isomerase (EC 5.3.1.1). Genes: tpiA (ET524_00150, A0A4Q2JW18)
  D-glyceraldehyde 3-phosphate = dihydroxyacetone phosphate [RHEA:18585]
